Pitalicum (Penicillium-GEMs): gliotoxin biosynthesis
Organism: Penicillium italicum
5 reactions and 6 genes.
The model file names no subsystems; reactions are grouped by the subsystem or pathway that their identifiers have in BiGG, VMH, KEGG or MetaCyc, so a group may be only a fragment of its pathway.

1. no name ENZRXN-23079 (RXN-15678)
   L-serine + L-phenylalanine + 2 ATP => 2 H+ + cyclo(L-Phe-L-Ser) + 2 phosphate + 2 ADP  (CCO-CYTOSOL)
   Genes: KGO76902.1

2. cyclo(L-Phe-L-Ser) monooxygenase (RXN-15679)
   2 NAD(P)H + cyclo(L-Phe-L-Ser) + 2 H+ + 2 oxygen => 3-benzyl-3,6-dihydroxy-6-(hydroxymethyl)-diketopiperazine + 2 H2O + 2 NAD(P)+  (CCO-CYTOSOL)
   Genes: KGO66579.1 or KGO73018.1

3. 3-benzyl-3,6 -bis(glutathione)- 6-(hydroxymethyl)-diketopiperazine gamma-glutamyltransferase (RXN-15681)
   3-benzyl-3,6 -bis(glutathione)- 6-(hydroxymethyl)-diketopiperazine => 3-benzyl-3,6 -bis(cysteinylglycine)- 6-(hydroxymethyl)-diketopiperazine + 2 5-oxo-L-proline  (CCO-CYTOSOL)
   Genes: KGO77735.1

4. no name ENZRXN-23083 (RXN-15682)
   3-benzyl-3,6 -bis(cysteinylglycine)- 6-(hydroxymethyl)-diketopiperazine + 2 H2O => 3-benzyl-3,6 -bis(cysteinyl)- 6-(hydroxymethyl)-diketopiperazine + 2 glycine  (CCO-CYTOSOL)
   Genes: KGO74892.1

5. no name ENZRXN-23088 (RXN-15686)
   N-desmethyl-gliotoxin + S-adenosyl-L-methionine => S-adenosyl-L-homocysteine + H+ + gliotoxin  (CCO-CYTOSOL)
   Genes: KGO66580.1